Biosynthesis of unsaturated fatty acids - Oncorhynchus mykiss (rainbow trout)
KEGG pathway omy01040
Organism: Oncorhynchus mykiss (rainbow trout) (Eukaryotes > Animals > Fishes > other Teleostei)
Projected from a reference pathway through KEGG orthologs, so not all of it need apply to this organism.
Class: Metabolism > Lipid metabolism

beta-Oxidation, peroxisome, VLCFA (module M00861, complete in this genome):
1) (6Z,9Z,12Z,15Z,18Z,21Z)-Tetracosahexaenoyl-CoA => (2E,6Z,9Z,12Z,15Z,18Z,21Z)-Tetracosaheptaenoyl-CoA. (6Z,9Z,12Z,15Z,18Z,21Z)-Tetracosahexaenoyl-CoA + Oxygen <=> (2E,6Z,9Z,12Z,15Z,18Z,21Z)-Tetracosaheptaenoyl-CoA + Hydrogen peroxide (R07934, EC 1.3.3.6). Catalysed by acyl-CoA oxidase: 110485953, acox1 (110493673), acox3 (110500378).
2) (2E,6Z,9Z,12Z,15Z,18Z,21Z)-Tetracosaheptaenoyl-CoA => (3R,6Z,9Z,12Z,15Z,18Z,21Z)-3-Hydroxytetracosahexaenoyl-CoA. (3R,6Z,9Z,12Z,15Z,18Z,21Z)-3-Hydroxytetracosahexaenoyl-CoA <=> (2E,6Z,9Z,12Z,15Z,18Z,21Z)-Tetracosaheptaenoyl-CoA + H2O (R07935, EC 4.2.1.119). Catalysed by (3R)-3-hydroxyacyl-CoA dehydrogenase / 3a,7a,12a-trihydroxy-5b-cholest-24-enoyl-CoA hydratase / enoyl-CoA hydratase 2: hsd17b4 (110525264).
3) (3R,6Z,9Z,12Z,15Z,18Z,21Z)-3-Hydroxytetracosahexaenoyl-CoA => (6Z,9Z,12Z,15Z,18Z,21Z)-3-Oxotetracosahexaenoyl-CoA. (3R,6Z,9Z,12Z,15Z,18Z,21Z)-3-Hydroxytetracosahexaenoyl-CoA + NAD+ <=> (6Z,9Z,12Z,15Z,18Z,21Z)-3-Oxotetracosahexaenoyl-CoA + NADH + H+ (R07936, EC 1.1.1.-). Catalysed by (3R)-3-hydroxyacyl-CoA dehydrogenase / 3a,7a,12a-trihydroxy-5b-cholest-24-enoyl-CoA hydratase / enoyl-CoA hydratase 2: hsd17b4.
4) (6Z,9Z,12Z,15Z,18Z,21Z)-3-Oxotetracosahexaenoyl-CoA => (4Z,7Z,10Z,13Z,16Z,19Z)-Docosahexaenoyl-CoA. (4Z,7Z,10Z,13Z,16Z,19Z)-Docosahexaenoyl-CoA + Acetyl-CoA <=> CoA + (6Z,9Z,12Z,15Z,18Z,21Z)-3-Oxotetracosahexaenoyl-CoA (R07937, EC 2.3.1.16, 2.3.1.176). Catalysed by acetyl-CoA acyltransferase 1: acaa1 (110535146); sterol carrier protein 2: scp2a (110531018).
5) New starting compound: (6Z,9Z,12Z,15Z,18Z)-Tetracosapentaenoyl-CoA => (2E,6Z,9Z,12Z,15Z,18Z)-Tetracosahexaenoyl-CoA. (6Z,9Z,12Z,15Z,18Z)-Tetracosapentaenoyl-CoA + Oxygen <=> (2E,6Z,9Z,12Z,15Z,18Z)-Tetracosahexaenoyl-CoA + Hydrogen peroxide (R07950, EC 1.3.3.6). Catalysed by acyl-CoA oxidase: 110485953, acox1, acox3.
6) (2E,6Z,9Z,12Z,15Z,18Z)-Tetracosahexaenoyl-CoA => (3R,6Z,9Z,12Z,15Z,18Z)-3-Hydroxytetracosapentaenoyl-CoA. (3R,6Z,9Z,12Z,15Z,18Z)-3-Hydroxytetracosapentaenoyl-CoA <=> (2E,6Z,9Z,12Z,15Z,18Z)-Tetracosahexaenoyl-CoA + H2O (R07951, EC 4.2.1.119). Catalysed by (3R)-3-hydroxyacyl-CoA dehydrogenase / 3a,7a,12a-trihydroxy-5b-cholest-24-enoyl-CoA hydratase / enoyl-CoA hydratase 2: hsd17b4.
7) (3R,6Z,9Z,12Z,15Z,18Z)-3-Hydroxytetracosapentaenoyl-CoA => (6Z,9Z,12Z,15Z,18Z)-3-Oxotetracosapentaenoyl-CoA. (3R,6Z,9Z,12Z,15Z,18Z)-3-Hydroxytetracosapentaenoyl-CoA + NAD+ <=> (6Z,9Z,12Z,15Z,18Z)-3-Oxotetracosapentaenoyl-CoA + NADH + H+ (R07952, EC 1.1.1.-). Catalysed by (3R)-3-hydroxyacyl-CoA dehydrogenase / 3a,7a,12a-trihydroxy-5b-cholest-24-enoyl-CoA hydratase / enoyl-CoA hydratase 2: hsd17b4.
8) (6Z,9Z,12Z,15Z,18Z)-3-Oxotetracosapentaenoyl-CoA => (4Z,7Z,10Z,13Z,16Z)-Docosapentaenoyl-CoA. (4Z,7Z,10Z,13Z,16Z)-Docosapentaenoyl-CoA + Acetyl-CoA <=> CoA + (6Z,9Z,12Z,15Z,18Z)-3-Oxotetracosapentaenoyl-CoA (R07953, EC 2.3.1.16, 2.3.1.176). Catalysed by acetyl-CoA acyltransferase 1: acaa1; sterol carrier protein 2: scp2a.

Further reactions:
  (4Z,7Z,10Z,13Z,16Z,19Z)-Docosahexaenoyl-CoA => (4Z,7Z,10Z,13Z,16Z,19Z)-Docosahexaenoic acid. (4Z,7Z,10Z,13Z,16Z,19Z)-Docosahexaenoyl-CoA + H2O <=> CoA + (4Z,7Z,10Z,13Z,16Z,19Z)-Docosahexaenoic acid (R08180, EC 3.1.2.2). Catalysed by acyl-coenzyme A thioesterase 1/2/4: 110486542, 110490217, 110494162, 110496001, 110521328, 110521330, 110522589, 110522739.
  Palmitoyl-CoA => Hexadecanoic acid. Palmitoyl-CoA + H2O <=> CoA + Hexadecanoic acid (R01274, EC 3.1.2.2). Catalysed by acyl-coenzyme A thioesterase 1/2/4: 110486542, 110490217, 110494162, 110496001, 110521328, 110521330, 110522589, 110522739; acyl-coenzyme A thioesterase 7: acot7 (110532161).
  Palmitoyl-CoA => 3-Oxostearoyl-CoA + CO2 + CoA. Malonyl-CoA + Palmitoyl-CoA <=> 3-Oxostearoyl-CoA + CoA + CO2 (R07758, EC 2.3.1.199). Catalysed by elongation of very long chain fatty acids protein 6: elovl6 (110488923), 110492847, 110499154, 110502376, 110505116.
  3-Oxostearoyl-CoA + NADPH + H+ => NADP+ + 3-Hydroxyoctadecanoyl-CoA. 3-Oxostearoyl-CoA + NADPH + H+ <=> 3-Hydroxyoctadecanoyl-CoA + NADP+ (R07759, EC 1.1.1.330). Catalysed by 17beta-estradiol 17-dehydrogenase / very-long-chain 3-oxoacyl-CoA reductase: hsd17b12a (110492095), hsd17b12b (110506214), 110506981, 110521254, hsd20b2 (110533703).
  3-Hydroxyoctadecanoyl-CoA => (2E)-Octadecenoyl-CoA. 3-Hydroxyoctadecanoyl-CoA <=> (2E)-Octadecenoyl-CoA + H2O (R07760, EC 4.2.1.134). Catalysed by very-long-chain (3R)-3-hydroxyacyl-CoA dehydratase: 110489947, hacd2 (110501810), 110506999, 110520266, hacd3 (110521149), hacd4 (110531773), 110535618, 118964981.
  NADPH + H+ + (2E)-Octadecenoyl-CoA => Stearoyl-CoA. (2E)-Octadecenoyl-CoA + NADPH + H+ <=> Stearoyl-CoA + NADP+ (R07761, EC 1.3.1.93). Catalysed by very-long-chain enoyl-CoA reductase: tecrb (110485397), 110486719, 110489543, 110530851, tecrl2a (110535481), 110538672.
  Stearoyl-CoA => Oleoyl-CoA. Stearoyl-CoA + 2 Ferrocytochrome b5 + Oxygen + 2 H+ <=> Oleoyl-CoA + 2 Ferricytochrome b5 + 2 H2O (R02222, EC 1.14.19.1). Catalysed by stearoyl-CoA desaturase (Delta-9 desaturase): 110502614, 110513904, 110523862, scdb (110530485), 110531805.
  Oleoyl-CoA => (9Z)-Octadecenoic acid. Oleoyl-CoA + H2O <=> CoA + (9Z)-Octadecenoic acid (R08176, EC 3.1.2.2). Catalysed by acyl-coenzyme A thioesterase 1/2/4: 110486542, 110490217, 110494162, 110496001, 110521328, 110521330, 110522589, 110522739; acyl-coenzyme A thioesterase 7: acot7.
  Linoleoyl-CoA => gamma-Linolenoyl-CoA. Linoleoyl-CoA + 2 Ferrocytochrome b5 + Oxygen + 2 H+ <=> gamma-Linolenoyl-CoA + 2 Ferricytochrome b5 + 2 H2O (R03814, EC 1.14.19.3). Catalysed by acyl-CoA 6-desaturase (Delta-6 desaturase): fd6d (100135943), 110521168, fads2 (110521170), 110522693.
  gamma-Linolenoyl-CoA => (6Z,9Z,12Z)-Octadecatrienoic acid. gamma-Linolenoyl-CoA + H2O <=> CoA + (6Z,9Z,12Z)-Octadecatrienoic acid (R08181, EC 3.1.2.2). Catalysed by acyl-coenzyme A thioesterase 1/2/4: 110486542, 110490217, 110494162, 110496001, 110521328, 110521330, 110522589, 110522739; acyl-coenzyme A thioesterase 7: acot7.
  Linoleoyl-CoA => Linoleate. Linoleoyl-CoA + H2O <=> CoA + Linoleate (R08177, EC 3.1.2.2). Catalysed by acyl-coenzyme A thioesterase 1/2/4: 110486542, 110490217, 110494162, 110496001, 110521328, 110521330, 110522589, 110522739; acyl-coenzyme A thioesterase 7: acot7.
  (9Z,12Z,15Z)-Octadecatrienoyl-CoA => (6Z,9Z,12Z,15Z)-Octadecatetraenoyl-CoA. (9Z,12Z,15Z)-Octadecatrienoyl-CoA + 2 Ferrocytochrome b5 + Oxygen + 2 H+ <=> (6Z,9Z,12Z,15Z)-Octadecatetraenoyl-CoA + 2 Ferricytochrome b5 + 2 H2O (R07933, EC 1.14.19.3). Catalysed by acyl-CoA 6-desaturase (Delta-6 desaturase): fd6d, 110521168, fads2, 110522693.
  (9Z,12Z,15Z)-Octadecatrienoyl-CoA => (9Z,12Z,15Z)-Octadecatrienoic acid. (9Z,12Z,15Z)-Octadecatrienoyl-CoA + H2O <=> CoA + (9Z,12Z,15Z)-Octadecatrienoic acid (R08178, EC 3.1.2.2). Catalysed by acyl-coenzyme A thioesterase 1/2/4: 110486542, 110490217, 110494162, 110496001, 110521328, 110521330, 110522589, 110522739; acyl-coenzyme A thioesterase 7: acot7.
  Oleoyl-CoA => (6Z,9Z)-Octadecadienoyl-CoA. Oleoyl-CoA + 2 Ferrocytochrome b5 + Oxygen + 2 H+ <=> (6Z,9Z)-Octadecadienoyl-CoA + 2 Ferricytochrome b5 + 2 H2O (R12167, EC 1.14.19.3). Catalysed by acyl-CoA 6-desaturase (Delta-6 desaturase): fd6d, 110521168, fads2, 110522693.
  Stearoyl-CoA => Octadecanoic acid. Stearoyl-CoA + H2O <=> CoA + Octadecanoic acid (R08174, EC 3.1.2.2). Catalysed by acyl-coenzyme A thioesterase 1/2/4: 110486542, 110490217, 110494162, 110496001, 110521328, 110521330, 110522589, 110522739; acyl-coenzyme A thioesterase 7: acot7.
  Eicosanoyl-CoA => Icosanoic acid. Eicosanoyl-CoA + H2O <=> CoA + Icosanoic acid (R08175, EC 3.1.2.2). Catalysed by acyl-coenzyme A thioesterase 1/2/4: 110486542, 110490217, 110494162, 110496001, 110521328, 110521330, 110522589, 110522739.
  (9Z,12Z,15Z,18Z,21Z)-Tetracosapentaenoyl-CoA => (6Z,9Z,12Z,15Z,18Z,21Z)-Tetracosahexaenoyl-CoA. (9Z,12Z,15Z,18Z,21Z)-Tetracosapentaenoyl-CoA + 2 Ferrocytochrome b5 + Oxygen + 2 H+ <=> (6Z,9Z,12Z,15Z,18Z,21Z)-Tetracosahexaenoyl-CoA + 2 Ferricytochrome b5 + 2 H2O (R11110, EC 1.14.19.3). Catalysed by acyl-CoA 6-desaturase (Delta-6 desaturase): fd6d, 110521168, fads2, 110522693.
  (9Z,12Z,15Z,18Z)-Tetracosatetraenoyl-CoA => (6Z,9Z,12Z,15Z,18Z)-Tetracosapentaenoyl-CoA. (9Z,12Z,15Z,18Z)-Tetracosatetraenoyl-CoA + 2 Ferrocytochrome b5 + Oxygen + 2 H+ <=> (6Z,9Z,12Z,15Z,18Z)-Tetracosapentaenoyl-CoA + 2 Ferricytochrome b5 + 2 H2O (R11111, EC 1.14.19.3). Catalysed by acyl-CoA 6-desaturase (Delta-6 desaturase): fd6d, 110521168, fads2, 110522693.
  Icosenoyl-CoA => (8Z,11Z)-Icosadienoyl-CoA. Icosenoyl-CoA + 2 Ferrocytochrome b5 + Oxygen + 2 H+ <=> (8Z,11Z)-Icosadienoyl-CoA + 2 Ferricytochrome b5 + 2 H2O (R12168, EC 1.14.19.3). Catalysed by acyl-CoA 6-desaturase (Delta-6 desaturase): fd6d, 110521168, fads2, 110522693.
  (11Z,14Z,17Z)-Icosatrienoyl-CoA => (8Z,11Z,14Z,17Z)-Icosatetraenoyl-CoA. (11Z,14Z,17Z)-Icosatrienoyl-CoA + 2 Ferrocytochrome b5 + Oxygen + 2 H+ <=> (8Z,11Z,14Z,17Z)-Icosatetraenoyl-CoA + 2 Ferricytochrome b5 + 2 H2O (R12170, EC 1.14.19.3). Catalysed by acyl-CoA 6-desaturase (Delta-6 desaturase): fd6d, 110521168, fads2, 110522693.
  (5Z,8Z,11Z,14Z,17Z)-Icosapentaenoyl-CoA => (5Z,8Z,11Z,14Z,17Z)-Icosapentaenoic acid. (5Z,8Z,11Z,14Z,17Z)-Icosapentaenoyl-CoA + H2O <=> CoA + (5Z,8Z,11Z,14Z,17Z)-Icosapentaenoic acid (R08179, EC 3.1.2.2). Catalysed by acyl-coenzyme A thioesterase 1/2/4: 110486542, 110490217, 110494162, 110496001, 110521328, 110521330, 110522589, 110522739.
  (11Z,14Z)-Icosadienoyl-CoA => 8,11,14-Eicosatrienoyl-CoA. (11Z,14Z)-Icosadienoyl-CoA + 2 Ferrocytochrome b5 + Oxygen + 2 H+ <=> 8,11,14-Eicosatrienoyl-CoA + 2 Ferricytochrome b5 + 2 H2O (R12171, EC 1.14.19.3). Catalysed by acyl-CoA 6-desaturase (Delta-6 desaturase): fd6d, 110521168, fads2, 110522693.
  8,11,14-Eicosatrienoyl-CoA => Dihomo-gamma-linolenate. 8,11,14-Eicosatrienoyl-CoA + H2O <=> CoA + Dihomo-gamma-linolenate (R08182, EC 3.1.2.2). Catalysed by acyl-coenzyme A thioesterase 1/2/4: 110486542, 110490217, 110494162, 110496001, 110521328, 110521330, 110522589, 110522739.
  Arachidonyl-CoA => Arachidonate. Arachidonyl-CoA + H2O <=> CoA + Arachidonate (R08183, EC 3.1.2.2). Catalysed by acyl-coenzyme A thioesterase 1/2/4: 110486542, 110490217, 110494162, 110496001, 110521328, 110521330, 110522589, 110522739.
  Palmitoyl-CoA => Sapienoyl-CoA. Palmitoyl-CoA + 2 Ferrocytochrome b5 + Oxygen + 2 H+ <=> Sapienoyl-CoA + 2 Ferricytochrome b5 + 2 H2O (R12172, EC 1.14.19.3). Catalysed by acyl-CoA 6-desaturase (Delta-6 desaturase): fd6d, 110521168, fads2, 110522693.
  Palmitoyl-CoA => Palmitoleoyl-CoA. Palmitoyl-CoA + 2 Ferrocytochrome b5 + Oxygen + 2 H+ <=> Palmitoleoyl-CoA + 2 Ferricytochrome b5 + 2 H2O (R12173, EC 1.14.19.1). Catalysed by stearoyl-CoA desaturase (Delta-9 desaturase): 110502614, 110513904, 110523862, scdb, 110531805.

Other genes on the map:
  101268971: elongation of very long chain fatty acids protein 2 isoform X2 [K10205; EC 2.3.1.199]
  elovl2 (110490828): LOW QUALITY PROTEIN: elongation of very long chain fatty acids protein 2-like [K10205; EC 2.3.1.199]
  100136665: elongation of very long chain fatty acids protein 2 [K10244; EC 2.3.1.199]
  elovl5 (110499383): elongation of very long chain fatty acids protein 5 [K10244; EC 2.3.1.199]
  110508661: elongation of very long chain fatty acids protein 1-like isoform X1 [K10247; EC 2.3.1.199]
  110524065: elongation of very long chain fatty acids protein 1 [K10247; EC 2.3.1.199]
  elovl1a (110530395): elongation of very long chain fatty acids protein 1 [K10247; EC 2.3.1.199]
  elovl1b (110537626): elongation of very long chain fatty acids protein 1b [K10247; EC 2.3.1.199]
  elovl4a (110520742): elongation of very long chain fatty acids protein 4a [K10249; EC 2.3.1.199]
  110522328: elongation of very long chain fatty acids protein 4 [K10249; EC 2.3.1.199]
  110524051: elongation of very long chain fatty acids protein 4 isoform X1 [K10249; EC 2.3.1.199]
  elovl8a (110529127): ELOVL fatty acid elongase 8a [K10249; EC 2.3.1.199]
  110529707: elongation of very long chain fatty acids protein 4 [K10249; EC 2.3.1.199]
  110536107: elongation of very long chain fatty acids protein 4 isoform X2 [K10249; EC 2.3.1.199]
  118936610: elongation of very long chain fatty acids protein 5-like [K10249; EC 2.3.1.199]
  110523186: elongation of very long chain fatty acids protein 7 isoform X1 [K10250; EC 2.3.1.199]
  110525928: elongation of very long chain fatty acids protein 7 isoform X1 [K10250; EC 2.3.1.199]
  110536303: elongation of very long chain fatty acids protein 7 isoform X1 [K10250; EC 2.3.1.199]

Modules complete in this genome:
  Fatty acid elongation in endoplasmic reticulum (M00415)
  beta-Oxidation, peroxisome, VLCFA (M00861)
